# Taurine and hypotaurine metabolism - Erwinia sp. E602
KEGG pathway erwe00430
Organism: Erwinia sp. E602 (Prokaryotes > Bacteria > Enterobacteria > Erwinia)
The steps and any description are KEGG's general ones. This genome's genes are matched to them by orthology.
Class: Metabolism > Metabolism of other amino acids

## Phosphate acetyltransferase-acetate kinase pathway, acetyl-CoA => acetate (module M00579, complete in this genome)
1. Acetyl-CoA <=> Acetyl phosphate. Acetyl-CoA + Orthophosphate <=> CoA + Acetyl phosphate (R00230, EC 2.3.1.8). Catalysed by phosphate acetyltransferase: GKQ23_08235.
2. Acetyl phosphate <=> Acetate. ATP + Acetate <=> ADP + Acetyl phosphate (R00315, EC 2.7.2.1). Catalysed by acetate kinase: GKQ23_08240.

## Further reactions
Taurine => 5-L-Glutamyl-taurine. (5-L-Glutamyl)-peptide + Taurine <=> Peptide + 5-L-Glutamyl-taurine (R01687, EC 2.3.2.2). Catalysed by gamma-glutamyltranspeptidase / glutathione hydrolase: GKQ23_00030, GKQ23_02660.
Taurine => Aminoacetaldehyde + Sulfite. Taurine + 2-Oxoglutarate + Oxygen <=> Sulfite + Aminoacetaldehyde + Succinate + CO2 (R05320, EC 1.14.11.17). Catalysed by taurine dioxygenase: tauD (GKQ23_02985).

## Modules complete in this genome
Phosphate acetyltransferase-acetate kinase pathway, acetyl-CoA => acetate (M00579)
